Organism: Utricularia gibba
Source: MapMan bin assignment (PLAZA 5.0)

Genes assigned to this bin (4):
unitig_899.g15614, unitig_746.g26874, unitig_899.g15613, unitig_0.g2362

MapMan bin: Protein homeostasis > ubiquitin-proteasome system > membrane-associated protein degradation > ER-associated protein degradation (ERAD) > delivery to proteasome > ubiquitin shuttling factor (DSK2)
Identifier: 19.2.4.2.4.3
Parent bin: Protein homeostasis > ubiquitin-proteasome system > membrane-associated protein degradation > ER-associated protein degradation (ERAD) > delivery to proteasome
